Pyridoxine 5'-phosphate biosynthesis in Thiohalomonas denitrificans

Class: Cofactor biosynthesis. Proteins placed by automatic annotation (unreviewed entries).

Sub-pathway: pyridoxine 5'-phosphate from D-erythrose 4-phosphate
Step 3 of 5: phosphoserine transaminase (EC 2.6.1.52). Genes: serC (SAMN03097708_00095, A0A1G5PID3)
  O-phospho-L-serine + 2-oxoglutarate = 3-phosphooxypyruvate + L-glutamate [RHEA:14329]
  4-(phosphooxy)-L-threonine + 2-oxoglutarate = (R)-3-hydroxy-2-oxo-4-phosphooxybutanoate + L-glutamate [RHEA:16573]
Step 4 of 5: 4-hydroxythreonine-4-phosphate dehydrogenase (EC 1.1.1.262). Genes: pdxA (SAMN03097708_01661, A0A1G5Q8Y7)
  4-(phosphooxy)-L-threonine + NAD(+) = 3-amino-2-oxopropyl phosphate + CO2 + NADH [RHEA:32275]
Step 5 of 5: pyridoxine 5'-phosphate synthase (EC 2.6.99.2). Genes: pdxJ (SAMN03097708_01870, A0A1G5QDR3)
  3-amino-2-oxopropyl phosphate + 1-deoxy-D-xylulose 5-phosphate = pyridoxine 5'-phosphate + phosphate + 2 H2O + H(+) [RHEA:15265]
